iMT1026V3 (YeastsModels): Fructose and mannose metabolism
Organism: Komagataella phaffii GS115
3 reactions and 7 genes.

- H+ + GDP + D-Mannose 1-phosphate <-> Phosphate + GDP-D-mannose in the cytosol. mannose-1-phosphate guanylyltransferase (GDP) (EC 2.7.7.22), encoded by PAS_chr2-1_0093 or PAS_chr3_0870.
- ATP + D-Sorbitol -> H+ + ADP + D-Sorbitol 6-phosphate in the cytosol. D-Glucitol:NAD+ 2-oxidoreductase (EC 2.7.1.1), encoded by PAS_chr3_1192 or PAS_chr4_0624 or PAS_chr1-4_0447 or PAS_chr1-4_0561.
- NAD+ + D-Sorbitol 6-phosphate <-> H+ + NADH + D-Fructose 6-phosphate in the cytosol. sorbitol-6-phosphate dehydrogenase (EC 1.1.1.140), encoded by PAS_chr1-1_0490.

Genes: PAS_chr2-1_0093, PAS_chr3_0870, PAS_chr1-1_0490, PAS_chr3_1192, PAS_chr4_0624, PAS_chr1-4_0447, PAS_chr1-4_0561